Organism: Paralysiella testudinis 26B, genome GCF_016894345.1 (Betaproteobacteria); 11 of 11 orthologous groups of one pathway present.

- IlvA, Threonine deaminase (COG1171; EC 4.3.1.19): JQU52_RS12725 (WP_230338839.1, 509 aa)
- IlvB, Acetolactate synthase large subunit (COG0028; EC 2.2.1.6): JQU52_RS05270 (WP_230340090.1, 554 aa), JQU52_RS11525 (WP_230338628.1, 593 aa)
- IlvH, Acetolactate synthase small subunit (COG0440; EC 2.2.1.6): JQU52_RS11530 (WP_230338629.1, 163 aa)
- IlvC, Ketol-acid reductoisomerase (COG0059; EC 1.1.1.86): JQU52_RS11535 (WP_230338630.1, 338 aa)
- IlvD, Dihydroxyacid dehydratase (COG0129; EC 4.2.1.9): JQU52_RS06125 (WP_230340249.1, 609 aa), JQU52_RS12080 (WP_230338731.1, 620 aa)
- LeuA, Isopropylmalate synthase (COG0119; EC 2.3.3.13): JQU52_RS04820 (WP_230340006.1, 343 aa), JQU52_RS12675 (WP_230338829.1, 595 aa)
- LeuC, 3-isopropylmalate dehydratase large subunit (COG0065; EC 4.2.1.33): JQU52_RS07865 (WP_230337974.1, 469 aa)
- LeuD, 3-isopropylmalate dehydratase small subunit (COG0066; EC 4.2.1.33): JQU52_RS07850 (WP_230337971.1, 213 aa)
- IlvE, Branched-chain amino acid aminotransferase (COG0115; EC 2.6.1.42): JQU52_RS05300 (WP_230340096.1, 623 aa), JQU52_RS09085 (WP_230338185.1, 307 aa)
- AspB, Alanine aminotransferase (COG0436; EC 2.6.1.2): JQU52_RS10950 (WP_230338520.1, 395 aa)
- TyrB, Aromatic amino acid transferase (COG1448; EC 2.6.1.57): JQU52_RS07120 (WP_230340420.1, 398 aa)

Pathway or system: Isoleucine, leucine, valine biosynthesis.
